One subsystem of AGORA2 Veillonella magna DSM 19857, a genome-scale metabolic model of Veillonella magna DSM 19857, version 2.01: 6 reactions and 8 genes.

1. D-alanine transaminase, EC 2.6.1.21
   2-Oxoglutarate + D-alanine <-> D-Glutamate + Pyruvate  (cytosol)
   Genes: G344_RS0105800
   MetaNetX MNXR629

2. glutamate racemase, EC 5.1.1.3
   D-Glutamate <-> L-glutamate  (cytosol)
   Genes: G344_RS0105140
   MetaNetX MNXR31606

3. Glutamine Synthetase, EC 6.3.1.2
   ATP + L-glutamate + Ammonium -> ADP + L-glutamine + proton + hydrogenphosphate  (cytosol)
   Genes: G344_RS0109085
   Rhea 16172; KEGG R00253; MetaNetX MNXR100024

4. L-Glutamate:NADP+ oxidoreductase (transaminating), EC 1.4.1.13
   2 L-glutamate + Nicotinamide adenine dinucleotide phosphate <-> 2-Oxoglutarate + L-glutamine + proton + Nicotinamide adenine dinucleotide phosphate - reduced  (cytosol)
   Genes: (G344_RS0105190 or G344_RS0106205) and (G344_RS0103395 or G344_RS0105415)
   MetaNetX MNXR31609

5. glutamate dehydrogenase (NADP), EC 1.4.1.4
   L-glutamate + Water + Nicotinamide adenine dinucleotide phosphate <-> 2-Oxoglutarate + proton + Nicotinamide adenine dinucleotide phosphate - reduced + Ammonium  (cytosol)
   Genes: G344_RS0103045
   MetaNetX MNXR82980

6. glutamate dehydrogenase (NAD), EC 1.4.1.4
   L-glutamate + Water + Nicotinamide adenine dinucleotide -> 2-Oxoglutarate + proton + Nicotinamide adenine dinucleotide - reduced + Ammonium  (cytosol)
   Genes: G344_RS0103045
   MetaNetX MNXR82979

Genes: G344_RS0105800, G344_RS0109085, G344_RS0103045, G344_RS0105190, G344_RS0106205, G344_RS0103395, G344_RS0105415, G344_RS0105140

Subsystem: Glutamate metabolism